# Protein homeostasis

Organism: Oropetium thomaeum
Source: MapMan bin assignment (PLAZA 5.0)

Protein homeostasis > protein quality control (100):
Ot_Chr10_g16920, Ot_Chr10_g16939, Ot_Chr10_g16952, Ot_Chr10_g25594, Ot_Chr10_gn30263, Ot_Chr10_gn30310, Ot_Chr1_g04162, Ot_Chr1_g04269, Ot_Chr1_g04417, Ot_Chr1_g04553, Ot_Chr1_g09266, Ot_Chr1_g11446, Ot_Chr1_g19267, Ot_Chr1_g19888, Ot_Chr1_g19948, Ot_Chr1_g20086, Ot_Chr1_gn30603, Ot_Chr1_gn30895, Ot_Chr1_gn31093, Ot_Chr1_gn31552, Ot_Chr1_gn31615, Ot_Chr2_g05794, Ot_Chr2_g06377, Ot_Chr2_g06627, Ot_Chr2_g15574,
Ot_Chr2_g17120, Ot_Chr2_g17234, Ot_Chr2_g24211, Ot_Chr2_gn32306, Ot_Chr2_gn32585, Ot_Chr2_gn32628, Ot_Chr2_gn32683, Ot_Chr2_gn32971, Ot_Chr2_gn32978, Ot_Chr2_gn33048, Ot_Chr3_g10097, Ot_Chr3_g12677, Ot_Chr3_g13064, Ot_Chr3_g17752, Ot_Chr3_g18776, Ot_Chr3_g19526, Ot_Chr3_g26383, Ot_Chr3_gn34298, Ot_Chr3_gn34486, Ot_Chr4_g00525, Ot_Chr4_g00541, Ot_Chr4_g00682, Ot_Chr4_g00840, Ot_Chr4_g01011, Ot_Chr4_g07802,
Ot_Chr4_g08335, Ot_Chr4_g19646, Ot_Chr4_g19702, Ot_Chr4_g23694, Ot_Chr4_g25155, Ot_Chr4_gn34868, Ot_Chr4_gn34995, Ot_Chr4_gn34998, Ot_Chr4_gn35080, Ot_Chr4_gn35093, Ot_Chr4_gn35096, Ot_Chr4_gn35343, Ot_Chr4_gn35364, Ot_Chr4_gn35526, Ot_Chr5_g02999, Ot_Chr5_g03129, Ot_Chr5_g03453, Ot_Chr5_g03477, Ot_Chr5_g03694, Ot_Chr5_g03896, Ot_Chr5_g04012, Ot_Chr5_g10631, Ot_Chr5_g15407, Ot_Chr5_gn35969, Ot_Chr5_gn35970,
Ot_Chr5_gn36071, Ot_Chr5_gn36336, Ot_Chr6_g01551, Ot_Chr6_g01725, Ot_Chr6_g08724, Ot_Chr6_g08838, Ot_Chr6_g20892, Ot_Chr6_g24346, Ot_Chr6_gn36948, Ot_Chr6_gn36971, Ot_Chr6_gn37173, Ot_Chr7_g10391, Ot_Chr7_g13473, Ot_Chr7_g24418, Ot_Chr7_gn37607, Ot_Chr9_g02457, Ot_Chr9_g14583, Ot_Chr9_g14794, Ot_Chr9_g20336, Ot_Chr9_g23181, Ot_Chr9_gn39339, Ot_Chr9_gn39394, Ot_Chr9_gn39657, Ot_Chr9_gn39690, Ot_Un1_g16393

Protein homeostasis > ubiquitin-proteasome system (583):
Ot_Chr10_g16837, Ot_Chr10_g16841, Ot_Chr10_g16886, Ot_Chr10_g16947, Ot_Chr10_g16968, Ot_Chr10_g17049, Ot_Chr10_g17084, Ot_Chr10_g18156, Ot_Chr10_g18205, Ot_Chr10_g18206, Ot_Chr10_g18282, Ot_Chr10_g21811, Ot_Chr10_g21898, Ot_Chr10_g23991, Ot_Chr10_g24034, Ot_Chr10_g24045, Ot_Chr10_g24052, Ot_Chr10_g24158, Ot_Chr10_g26023, Ot_Chr10_g26115, Ot_Chr10_g26145, Ot_Chr10_g26468, Ot_Chr10_g26558, Ot_Chr10_g28196, Ot_Chr10_gn30101,
Ot_Chr10_gn30218, Ot_Chr10_gn30242, Ot_Chr10_gn30347, Ot_Chr10_gn30352, Ot_Chr10_gn30374, Ot_Chr10_gn30418, Ot_Chr1_g02481, Ot_Chr1_g02519, Ot_Chr1_g02522, Ot_Chr1_g02523, Ot_Chr1_g02524, Ot_Chr1_g02532, Ot_Chr1_g02550, Ot_Chr1_g02658, Ot_Chr1_g02670, Ot_Chr1_g02812, Ot_Chr1_g02838, Ot_Chr1_g02863, Ot_Chr1_g04098, Ot_Chr1_g04138, Ot_Chr1_g04171, Ot_Chr1_g04173, Ot_Chr1_g04180, Ot_Chr1_g04199, Ot_Chr1_g04223,
Ot_Chr1_g04267, Ot_Chr1_g04277, Ot_Chr1_g04352, Ot_Chr1_g04460, Ot_Chr1_g04461, Ot_Chr1_g04494, Ot_Chr1_g04550, Ot_Chr1_g04609, Ot_Chr1_g04672, Ot_Chr1_g04691, Ot_Chr1_g09217, Ot_Chr1_g09312, Ot_Chr1_g11072, Ot_Chr1_g11200, Ot_Chr1_g11330, Ot_Chr1_g11381, Ot_Chr1_g11452, Ot_Chr1_g11462, Ot_Chr1_g14189, Ot_Chr1_g14256, Ot_Chr1_g14290, Ot_Chr1_g14318, Ot_Chr1_g14341, Ot_Chr1_g14415, Ot_Chr1_g18292,
Ot_Chr1_g18384, Ot_Chr1_g18401, Ot_Chr1_g18408, Ot_Chr1_g18506, Ot_Chr1_g18509, Ot_Chr1_g18517, Ot_Chr1_g18861, Ot_Chr1_g18995, Ot_Chr1_g19021, Ot_Chr1_g19022, Ot_Chr1_g19081, Ot_Chr1_g19166, Ot_Chr1_g19287, Ot_Chr1_g19304, Ot_Chr1_g19385, Ot_Chr1_g19389, Ot_Chr1_g19922, Ot_Chr1_g19929, Ot_Chr1_g19980, Ot_Chr1_g19990, Ot_Chr1_g20128, Ot_Chr1_g20186, Ot_Chr1_g21042, Ot_Chr1_g21105, Ot_Chr1_g21129,
Ot_Chr1_g21149, Ot_Chr1_g21156, Ot_Chr1_g21239, Ot_Chr1_g21267, Ot_Chr1_g21645, Ot_Chr1_g21653, Ot_Chr1_g22015, Ot_Chr1_g24665, Ot_Chr1_g24887, Ot_Chr1_g25688, Ot_Chr1_g26062, Ot_Chr1_g26407, Ot_Chr1_g26696, Ot_Chr1_g27467, Ot_Chr1_g27810, Ot_Chr1_gn30655, Ot_Chr1_gn30749, Ot_Chr1_gn30753, Ot_Chr1_gn30846, Ot_Chr1_gn30968, Ot_Chr1_gn31038, Ot_Chr1_gn31054, Ot_Chr1_gn31115, Ot_Chr1_gn31176, Ot_Chr1_gn31214,
Ot_Chr1_gn31340, Ot_Chr1_gn31360, Ot_Chr1_gn31428, Ot_Chr1_gn31450, Ot_Chr1_gn31456, Ot_Chr1_gn31503, Ot_Chr1_gn31601, Ot_Chr1_gn31907, Ot_Chr1_gn31935, Ot_Chr2_g05531, Ot_Chr2_g05624, Ot_Chr2_g05628, Ot_Chr2_g05778, Ot_Chr2_g05932, Ot_Chr2_g05957, Ot_Chr2_g05960, Ot_Chr2_g05990, Ot_Chr2_g06030, Ot_Chr2_g06054, Ot_Chr2_g06057, Ot_Chr2_g06086, Ot_Chr2_g06091, Ot_Chr2_g06137, Ot_Chr2_g06146, Ot_Chr2_g06153,
Ot_Chr2_g06205, Ot_Chr2_g06363, Ot_Chr2_g06406, Ot_Chr2_g06456, Ot_Chr2_g06506, Ot_Chr2_g06535, Ot_Chr2_g06552, Ot_Chr2_g06697, Ot_Chr2_g06725, Ot_Chr2_g10593, Ot_Chr2_g10897, Ot_Chr2_g10958, Ot_Chr2_g11016, Ot_Chr2_g15594, Ot_Chr2_g15658, Ot_Chr2_g15691, Ot_Chr2_g15692, Ot_Chr2_g15720, Ot_Chr2_g15748, Ot_Chr2_g15779, Ot_Chr2_g15795, Ot_Chr2_g15805, Ot_Chr2_g15827, Ot_Chr2_g15877, Ot_Chr2_g15921,
Ot_Chr2_g15940, Ot_Chr2_g15972, Ot_Chr2_g16035, Ot_Chr2_g16082, Ot_Chr2_g16246, Ot_Chr2_g16250, Ot_Chr2_g16280, Ot_Chr2_g16343, Ot_Chr2_g17170, Ot_Chr2_g17257, Ot_Chr2_g17259, Ot_Chr2_g17281, Ot_Chr2_g17300, Ot_Chr2_g17304, Ot_Chr2_g17319, Ot_Chr2_g17377, Ot_Chr2_g17403, Ot_Chr2_g17410, Ot_Chr2_g17435, Ot_Chr2_g17472, Ot_Chr2_g17481, Ot_Chr2_g17706, Ot_Chr2_g17708, Ot_Chr2_g22163, Ot_Chr2_g22179,
Ot_Chr2_g22219, Ot_Chr2_g24247, Ot_Chr2_g24253, Ot_Chr2_gn32047, Ot_Chr2_gn32075, Ot_Chr2_gn32077, Ot_Chr2_gn32105, Ot_Chr2_gn32110, Ot_Chr2_gn32181, Ot_Chr2_gn32270, Ot_Chr2_gn32277, Ot_Chr2_gn32278, Ot_Chr2_gn32309, Ot_Chr2_gn32343, Ot_Chr2_gn32355, Ot_Chr2_gn32361, Ot_Chr2_gn32416, Ot_Chr2_gn32495, Ot_Chr2_gn32499, Ot_Chr2_gn32680, Ot_Chr2_gn32765, Ot_Chr2_gn32776, Ot_Chr2_gn32777, Ot_Chr2_gn32799, Ot_Chr2_gn32840,
Ot_Chr2_gn32849, Ot_Chr2_gn32864, Ot_Chr2_gn33017, Ot_Chr2_gn33124, Ot_Chr2_gn33159, Ot_Chr2_gn33440, Ot_Chr2_gn33446, Ot_Chr3_g06876, Ot_Chr3_g06973, Ot_Chr3_g06987, Ot_Chr3_g07106, Ot_Chr3_g07109, Ot_Chr3_g07122, Ot_Chr3_g07177, Ot_Chr3_g07283, Ot_Chr3_g07369, Ot_Chr3_g09041, Ot_Chr3_g09628, Ot_Chr3_g09668, Ot_Chr3_g09832, Ot_Chr3_g09936, Ot_Chr3_g10010, Ot_Chr3_g10014, Ot_Chr3_g10052, Ot_Chr3_g11523,
Ot_Chr3_g11557, Ot_Chr3_g11662, Ot_Chr3_g11715, Ot_Chr3_g11723, Ot_Chr3_g11870, Ot_Chr3_g12370, Ot_Chr3_g12429, Ot_Chr3_g12554, Ot_Chr3_g12632, Ot_Chr3_g12651, Ot_Chr3_g12659, Ot_Chr3_g12812, Ot_Chr3_g12867, Ot_Chr3_g12995, Ot_Chr3_g13010, Ot_Chr3_g13051, Ot_Chr3_g13059, Ot_Chr3_g13103, Ot_Chr3_g13130, Ot_Chr3_g13145, Ot_Chr3_g17771, Ot_Chr3_g18000, Ot_Chr3_g18019, Ot_Chr3_g18605, Ot_Chr3_g18609,
Ot_Chr3_g18629, Ot_Chr3_g18651, Ot_Chr3_g18695, Ot_Chr3_g18722, Ot_Chr3_g18769, Ot_Chr3_g18835, Ot_Chr3_g19431, Ot_Chr3_g19545, Ot_Chr3_g22319, Ot_Chr3_g22344, Ot_Chr3_g22863, Ot_Chr3_g22898, Ot_Chr3_g23890, Ot_Chr3_g25081, Ot_Chr3_g26990, Ot_Chr3_g27648, Ot_Chr3_gn33824, Ot_Chr3_gn33844, Ot_Chr3_gn33874, Ot_Chr3_gn33939, Ot_Chr3_gn33952, Ot_Chr3_gn33964, Ot_Chr3_gn33981, Ot_Chr3_gn34040, Ot_Chr3_gn34143,
Ot_Chr3_gn34189, Ot_Chr3_gn34260, Ot_Chr3_gn34276, Ot_Chr3_gn34430, Ot_Chr3_gn34537, Ot_Chr4_g00035, Ot_Chr4_g00045, Ot_Chr4_g00081, Ot_Chr4_g00093, Ot_Chr4_g00094, Ot_Chr4_g00104, Ot_Chr4_g00233, Ot_Chr4_g00269, Ot_Chr4_g00319, Ot_Chr4_g00324, Ot_Chr4_g00336, Ot_Chr4_g00393, Ot_Chr4_g00416, Ot_Chr4_g00441, Ot_Chr4_g00449, Ot_Chr4_g00475, Ot_Chr4_g00580, Ot_Chr4_g00628, Ot_Chr4_g00720, Ot_Chr4_g00737,
Ot_Chr4_g00753, Ot_Chr4_g00801, Ot_Chr4_g00816, Ot_Chr4_g00842, Ot_Chr4_g00875, Ot_Chr4_g00880, Ot_Chr4_g01111, Ot_Chr4_g01168, Ot_Chr4_g01193, Ot_Chr4_g01216, Ot_Chr4_g01317, Ot_Chr4_g07550, Ot_Chr4_g07797, Ot_Chr4_g07803, Ot_Chr4_g07829, Ot_Chr4_g07831, Ot_Chr4_g07936, Ot_Chr4_g08009, Ot_Chr4_g08122, Ot_Chr4_g08180, Ot_Chr4_g08191, Ot_Chr4_g08204, Ot_Chr4_g08234, Ot_Chr4_g08349, Ot_Chr4_g08383,
Ot_Chr4_g08418, Ot_Chr4_g19738, Ot_Chr4_g21369, Ot_Chr4_g22643, Ot_Chr4_g22666, Ot_Chr4_g23544, Ot_Chr4_g23555, Ot_Chr4_g23720, Ot_Chr4_g24845, Ot_Chr4_g25141, Ot_Chr4_g26505, Ot_Chr4_g27777, Ot_Chr4_g27778, Ot_Chr4_gn34860, Ot_Chr4_gn34862, Ot_Chr4_gn34930, Ot_Chr4_gn34980, Ot_Chr4_gn34990, Ot_Chr4_gn35067, Ot_Chr4_gn35144, Ot_Chr4_gn35171, Ot_Chr4_gn35173, Ot_Chr4_gn35248, Ot_Chr4_gn35347, Ot_Chr4_gn35366,
Ot_Chr4_gn35527, Ot_Chr4_gn35562, Ot_Chr4_gn35579, Ot_Chr4_gn35658, Ot_Chr5_g02926, Ot_Chr5_g02986, Ot_Chr5_g03018, Ot_Chr5_g03024, Ot_Chr5_g03037, Ot_Chr5_g03038, Ot_Chr5_g03087, Ot_Chr5_g03111, Ot_Chr5_g03159, Ot_Chr5_g03162, Ot_Chr5_g03240, Ot_Chr5_g03301, Ot_Chr5_g03325, Ot_Chr5_g03374, Ot_Chr5_g03415, Ot_Chr5_g03479, Ot_Chr5_g03494, Ot_Chr5_g03496, Ot_Chr5_g03622, Ot_Chr5_g03838, Ot_Chr5_g03883,
Ot_Chr5_g03889, Ot_Chr5_g03904, Ot_Chr5_g03966, Ot_Chr5_g03985, Ot_Chr5_g04056, Ot_Chr5_g04057, Ot_Chr5_g04825, Ot_Chr5_g04858, Ot_Chr5_g04882, Ot_Chr5_g04941, Ot_Chr5_g05050, Ot_Chr5_g05161, Ot_Chr5_g05219, Ot_Chr5_g05309, Ot_Chr5_g05362, Ot_Chr5_g14089, Ot_Chr5_g15229, Ot_Chr5_g15380, Ot_Chr5_g15390, Ot_Chr5_g15491, Ot_Chr5_gn35943, Ot_Chr5_gn36105, Ot_Chr5_gn36116, Ot_Chr5_gn36312, Ot_Chr5_gn36392,
Ot_Chr5_gn36401, Ot_Chr5_gn36531, Ot_Chr5_gn36626, Ot_Chr5_gn36634, Ot_Chr6_g01418, Ot_Chr6_g01427, Ot_Chr6_g01430, Ot_Chr6_g01450, Ot_Chr6_g01466, Ot_Chr6_g01497, Ot_Chr6_g01525, Ot_Chr6_g01534, Ot_Chr6_g01553, Ot_Chr6_g01557, Ot_Chr6_g01567, Ot_Chr6_g01591, Ot_Chr6_g01608, Ot_Chr6_g01625, Ot_Chr6_g01636, Ot_Chr6_g01656, Ot_Chr6_g01871, Ot_Chr6_g01876, Ot_Chr6_g01879, Ot_Chr6_g01919, Ot_Chr6_g02005,
Ot_Chr6_g02008, Ot_Chr6_g02009, Ot_Chr6_g02055, Ot_Chr6_g02102, Ot_Chr6_g08609, Ot_Chr6_g08613, Ot_Chr6_g08640, Ot_Chr6_g08659, Ot_Chr6_g08776, Ot_Chr6_g08853, Ot_Chr6_g08891, Ot_Chr6_g11935, Ot_Chr6_g11948, Ot_Chr6_g11970, Ot_Chr6_g12011, Ot_Chr6_g12048, Ot_Chr6_g12130, Ot_Chr6_g12188, Ot_Chr6_g20733, Ot_Chr6_g20745, Ot_Chr6_g20747, Ot_Chr6_g20799, Ot_Chr6_g20891, Ot_Chr6_g22704, Ot_Chr6_g22707,
Ot_Chr6_g22816, Ot_Chr6_g26178, Ot_Chr6_g27671, Ot_Chr6_gn36867, Ot_Chr6_gn36986, Ot_Chr6_gn36987, Ot_Chr6_gn36995, Ot_Chr6_gn37007, Ot_Chr6_gn37008, Ot_Chr6_gn37108, Ot_Chr6_gn37114, Ot_Chr7_g09490, Ot_Chr7_g09517, Ot_Chr7_g09533, Ot_Chr7_g10299, Ot_Chr7_g10302, Ot_Chr7_g10310, Ot_Chr7_g10311, Ot_Chr7_g10343, Ot_Chr7_g10349, Ot_Chr7_g10562, Ot_Chr7_g13201, Ot_Chr7_g13243, Ot_Chr7_g13272, Ot_Chr7_g13314,
Ot_Chr7_g13366, Ot_Chr7_g13391, Ot_Chr7_g13410, Ot_Chr7_g13536, Ot_Chr7_g16508, Ot_Chr7_g16516, Ot_Chr7_g16618, Ot_Chr7_g16619, Ot_Chr7_g16741, Ot_Chr7_g22469, Ot_Chr7_g28347, Ot_Chr7_gn37542, Ot_Chr7_gn37780, Ot_Chr7_gn37931, Ot_Chr7_gn37938, Ot_Chr7_gn37997, Ot_Chr7_gn37998, Ot_Chr7_gn38016, Ot_Chr7_gn38025, Ot_Chr7_gn38070, Ot_Chr7_gn38160, Ot_Chr7_gn38164, Ot_Chr7_gn38175, Ot_Chr7_gn38217, Ot_Chr7_gn38390,
Ot_Chr9_g02162, Ot_Chr9_g02163, Ot_Chr9_g02164, Ot_Chr9_g02189, Ot_Chr9_g02266, Ot_Chr9_g13704, Ot_Chr9_g13726, Ot_Chr9_g13774, Ot_Chr9_g13842, Ot_Chr9_g13921, Ot_Chr9_g13937, Ot_Chr9_g13980, Ot_Chr9_g13985, Ot_Chr9_g14047, Ot_Chr9_g14458, Ot_Chr9_g14540, Ot_Chr9_g14542, Ot_Chr9_g14556, Ot_Chr9_g14560, Ot_Chr9_g14623, Ot_Chr9_g14647, Ot_Chr9_g14717, Ot_Chr9_g20251, Ot_Chr9_g20286, Ot_Chr9_g20287,
Ot_Chr9_g20311, Ot_Chr9_g20312, Ot_Chr9_g20357, Ot_Chr9_g20375, Ot_Chr9_g20380, Ot_Chr9_g20421, Ot_Chr9_g23188, Ot_Chr9_g23215, Ot_Chr9_g23284, Ot_Chr9_g23313, Ot_Chr9_g23650, Ot_Chr9_g27842, Ot_Chr9_gn39325, Ot_Chr9_gn39374, Ot_Chr9_gn39419, Ot_Chr9_gn39458, Ot_Chr9_gn39477, Ot_Chr9_gn39511, Ot_Un117_g25807, Ot_Un117_g25809, Ot_Un130_gn40074, Ot_Un140_g03385, Ot_Un142_gn40210, Ot_Un197_g28013, Ot_Un1_g16399,
Ot_Un1_g16413, Ot_Un45_g27032, Ot_Un59_g10239, Ot_Un60_gn41061, Ot_Un76_gn41103, Ot_Un89_gn41146, Ot_Un91_gn41160, Ot_Un97_gn41172

Protein homeostasis > autophagy (45):
Ot_Chr10_g18165, Ot_Chr10_g26580, Ot_Chr1_g02630, Ot_Chr1_g02887, Ot_Chr1_g04389, Ot_Chr1_g04467, Ot_Chr1_g04509, Ot_Chr1_g14168, Ot_Chr1_g18388, Ot_Chr1_g20021, Ot_Chr1_gn31545, Ot_Chr2_g06621, Ot_Chr2_g16058, Ot_Chr2_g27976, Ot_Chr2_gn33437, Ot_Chr3_g09819, Ot_Chr3_g09876, Ot_Chr3_g12685, Ot_Chr3_g18551, Ot_Chr3_g19473, Ot_Chr3_gn33987, Ot_Chr4_g00691, Ot_Chr4_g00820, Ot_Chr4_g01034, Ot_Chr4_g07545,
Ot_Chr4_g22553, Ot_Chr5_g03074, Ot_Chr5_g03482, Ot_Chr5_g05120, Ot_Chr5_gn36118, Ot_Chr6_g01739, Ot_Chr6_g02029, Ot_Chr6_g12002, Ot_Chr6_g12228, Ot_Chr6_g22785, Ot_Chr6_g25670, Ot_Chr7_g10254, Ot_Chr7_g10500, Ot_Chr7_gn38131, Ot_Chr9_g13908, Ot_Chr9_g14048, Ot_Chr9_g14581, Ot_Un140_gn40206, Ot_Un34_gn40848, Ot_Un91_g02117

Protein homeostasis > proteolysis (326):
Ot_Chr1_g04489, Ot_Chr3_g12638, Ot_Chr6_gn36735, Ot_Chr6_g08915, Ot_Chr4_g07456, Ot_Chr9_g13977, Ot_Chr1_g09224, Ot_Chr5_g14110, Ot_Chr6_g27420, Ot_Chr6_g12222, Ot_Chr1_g20190, Ot_Chr5_g03478, Ot_Chr5_g03520, Ot_Chr5_gn35962, Ot_Chr2_g17458, Ot_Chr5_g05078, Ot_Chr10_g18256, Ot_Chr3_g09664, Ot_Chr4_g01221, Ot_Chr3_gn34035, Ot_Un100_gn39962, Ot_Chr3_g09904, Ot_Chr2_g05700, Ot_Chr1_g04170, Ot_Chr2_g16158,
Ot_Chr6_g01890, Ot_Chr2_g06620, Ot_Chr4_g08476, Ot_Chr1_gn31416, Ot_Chr7_g21997, Ot_Chr3_gn34539, Ot_Chr4_gn34934, Ot_Chr1_g04491, Ot_Chr1_g20207, Ot_Chr1_g04609, Ot_Chr2_g05712, Ot_Chr3_g26338, Ot_Chr6_g02077, Ot_Chr7_g10327, Ot_Chr3_g22949, Ot_Chr3_g12458, Ot_Chr7_g26446, Ot_Un1_g16463, Ot_Chr3_g25456, Ot_Chr3_g09060, Ot_Chr2_g05776, Ot_Chr4_gn34796, Ot_Chr3_g18855, Ot_Chr1_g19158, Ot_Chr5_gn36235,
Ot_Chr1_g21002, Ot_Chr2_gn33316, Ot_Chr3_gn34395, Ot_Chr6_g20698, Ot_Chr7_g13434, Ot_Chr2_g15839, Ot_Chr2_gn32404, Ot_Chr7_gn37672, Ot_Chr4_g26502, Ot_Chr7_gn37741, Ot_Chr2_gn33019, Ot_Chr2_gn32497, Ot_Chr6_g08913, Ot_Chr1_g04118, Ot_Chr9_g14455, Ot_Chr2_g05901, Ot_Chr7_gn38237, Ot_Chr1_g14219, Ot_Chr3_g23939, Ot_Chr4_gn35586, Ot_Un113_g07114, Ot_Chr9_gn39445, Ot_Chr2_g05546, Ot_Chr3_g12710, Ot_Chr4_g01061,
Ot_Chr2_g06103, Ot_Chr1_g21215, Ot_Chr9_g14469, Ot_Chr9_g20422, Ot_Chr4_g26519, Ot_Chr3_g07169, Ot_Chr6_g22696, Ot_Chr6_g12160, Ot_Chr1_g11181, Ot_Chr2_gn32934, Ot_Chr1_g04349, Ot_Chr2_g05857, Ot_Un144_gn40215, Ot_Chr5_gn36149, Ot_Chr10_g17032, Ot_Chr6_g08759, Ot_Chr6_g12153, Ot_Chr2_g15898, Ot_Chr1_g11172, Ot_Chr3_g12762, Ot_Chr3_g07131, Ot_Chr3_g09649, Ot_Chr6_g12132, Ot_Chr2_g10652, Ot_Chr1_g21135,
Ot_Chr4_g23690, Ot_Chr5_gn35886, Ot_Un66_gn41080, Ot_Chr2_g16171, Ot_Chr7_g27110, Ot_Chr3_g12445, Ot_Chr3_g18015, Ot_Chr2_g05620, Ot_Chr4_g08310, Ot_Chr3_gn34142, Ot_Chr4_gn35213, Ot_Chr6_g12215, Ot_Chr3_g19497, Ot_Chr1_g04225, Ot_Chr1_g21602, Ot_Chr5_g05102, Ot_Chr2_g15945, Ot_Chr9_g13847, Ot_Chr5_g04055, Ot_Chr5_g04088, Ot_Chr9_gn39471, Ot_Chr2_g10810, Ot_Chr6_gn36976, Ot_Chr2_g16214, Ot_Un168_gn40549,
Ot_Chr1_gn31289, Ot_Chr3_g11851, Ot_Chr7_g10247, Ot_Chr7_gn37798, Ot_Chr3_g09796, Ot_Chr2_g05651, Ot_Chr1_g21259, Ot_Chr9_g14572, Ot_Chr4_g19616, Ot_Chr4_g01309, Ot_Chr1_g26393, Ot_Chr1_g19260, Ot_Chr4_g01112, Ot_Chr5_g03843, Ot_Chr3_g12462, Ot_Chr2_g16062, Ot_Chr1_g09321, Ot_Chr3_g13065, Ot_Chr4_gn35292, Ot_Chr6_gn37165, Ot_Chr2_gn33367, Ot_Chr6_g01651, Ot_Chr3_g22864, Ot_Chr3_g12601, Ot_Chr6_g01793,
Ot_Chr2_g10669, Ot_Chr7_g10336, Ot_Chr4_gn35407, Ot_Chr5_g03256, Ot_Un104_gn39978, Ot_Chr9_gn39354, Ot_Chr5_gn36188, Ot_Chr6_g08758, Ot_Chr3_g09975, Ot_Chr10_g24961, Ot_Chr7_g16714, Ot_Chr3_g22230, Ot_Chr9_gn39664, Ot_Chr3_g11600, Ot_Chr4_gn35041, Ot_Chr7_g16585, Ot_Chr2_gn32966, Ot_Chr9_gn39882, Ot_Un105_gn39979, Ot_Chr2_g15923, Ot_Chr3_g13113, Ot_Chr3_g12626, Ot_Chr2_gn32565, Ot_Chr2_g15634, Ot_Chr2_g16281,
Ot_Chr4_g21368, Ot_Chr3_g11694, Ot_Chr4_g01098, Ot_Chr1_g09451, Ot_Chr1_gn30896, Ot_Chr2_gn32415, Ot_Chr3_g17986, Ot_Chr2_g05851, Ot_Chr7_g10140, Ot_Chr1_g21699, Ot_Chr3_g22229, Ot_Chr5_g03413, Ot_Chr5_g04050, Ot_Chr2_g10719, Ot_Chr4_gn35428, Ot_Chr7_g13316, Ot_Chr1_g02903, Ot_Chr2_g05850, Ot_Chr3_g26349, Ot_Chr9_g02370, Ot_Chr5_g15465, Ot_Chr4_gn35429, Ot_Chr3_g18790, Ot_Chr6_gn36774, Ot_Chr4_g00687,
Ot_Chr7_g21987, Ot_Chr6_g23791, Ot_Chr2_g05768, Ot_Chr4_gn34913, Ot_Chr6_g12125, Ot_Chr1_gn31236, Ot_Chr4_g01260, Ot_Chr3_g23926, Ot_Chr3_gn34427, Ot_Chr6_gn36972, Ot_Chr2_g16153, Ot_Chr3_g07293, Ot_Chr2_g17634, Ot_Chr4_g07567, Ot_Chr5_g04893, Ot_Chr1_gn30958, Ot_Chr7_g13529, Ot_Chr7_g10344, Ot_Chr1_g14221, Ot_Chr2_g15756, Ot_Chr1_gn31566, Ot_Chr5_gn36048, Ot_Chr9_gn39484, Ot_Chr3_g23985, Ot_Chr1_g18383,
Ot_Chr5_g03258, Ot_Chr2_g06510, Ot_Chr3_g09667, Ot_Chr4_g07817, Ot_Chr2_g10754, Ot_Chr4_gn34993, Ot_Chr1_gn31577, Ot_Chr3_g10049, Ot_Chr1_g09282, Ot_Chr5_g03604, Ot_Chr2_g16189, Ot_Chr3_g18613, Ot_Chr5_g03433, Ot_Chr7_g26897, Ot_Chr3_g11930, Ot_Chr2_gn32996, Ot_Chr7_g13436, Ot_Chr7_g10318, Ot_Chr1_gn31041, Ot_Chr7_gn38109, Ot_Chr7_g13187, Ot_Chr3_g12617, Ot_Chr5_g15527, Ot_Chr1_g21656, Ot_Chr1_g19212,
Ot_Un1_g16401, Ot_Chr6_gn37120, Ot_Chr1_g14223, Ot_Chr3_g13028, Ot_Chr2_gn32924, Ot_Chr1_g02496, Ot_Chr9_g02386, Ot_Chr1_g20010, Ot_Chr1_g18906, Ot_Chr1_g11318, Ot_Chr4_gn35212, Ot_Chr4_gn34953, Ot_Chr4_g01148, Ot_Chr5_g15517, Ot_Chr4_g21279, Ot_Chr3_gn34256, Ot_Chr6_g20763, Ot_Chr5_gn36510, Ot_Chr10_g24055, Ot_Chr1_g04158, Ot_Un100_gn39964, Ot_Chr5_g15278, Ot_Chr2_g17180, Ot_Chr5_g03937, Ot_Chr1_g19211,
Ot_Chr3_g12647, Ot_Chr1_gn31099, Ot_Chr5_g03589, Ot_Chr9_gn39819, Ot_Un91_g02141, Ot_Chr5_g04073, Ot_Chr1_g11148, Ot_Chr1_gn31359, Ot_Chr10_g16874, Ot_Chr4_g00316, Ot_Chr4_g08388, Ot_Chr3_gn34450, Ot_Chr3_g23921, Ot_Chr4_g00843, Ot_Chr5_g15280, Ot_Chr3_g18628, Ot_Chr7_g13326, Ot_Un1_g16424, Ot_Chr7_gn37654, Ot_Chr1_g14176, Ot_Chr1_gn30957, Ot_Chr1_g19209, Ot_Chr4_gn35266, Ot_Chr6_gn37289, Ot_Chr5_g03858,
Ot_Chr3_g09665, Ot_Chr1_g19140, Ot_Chr6_g12261, Ot_Chr4_g25151, Ot_Chr6_g25632, Ot_Chr4_gn35145, Ot_Chr6_gn36947, Ot_Chr1_g11241, Ot_Chr4_g08170, Ot_Chr3_g09627, Ot_Chr7_g22444, Ot_Chr2_g06562, Ot_Chr3_g12779, Ot_Chr3_g09645, Ot_Chr3_gn34007, Ot_Chr5_g03745, Ot_Un63_g01103, Ot_Chr1_g18508, Ot_Chr4_g23732, Ot_Chr7_g16716, Ot_Chr1_gn31948, Ot_Chr5_g03102, Ot_Chr5_g05131, Ot_Chr9_gn39738, Ot_Chr2_g05650,
Ot_Chr2_gn32406

Protein homeostasis > protein repair (2):
Ot_Chr6_gn36851, Ot_Chr9_g14499

Identifier: 19
Child terms with annotated genes: Protein homeostasis > protein quality control (100); Protein homeostasis > ubiquitin-proteasome system (583); Protein homeostasis > autophagy (45); Protein homeostasis > proteolysis (326); Protein homeostasis > protein repair (2)
